AGORA2 Lactobacillus ingluviei str Autruche 4: Aminosugar metabolism
Organism: Lactobacillus ingluviei str Autruche 4
10 reactions and 10 genes.
Reactions are grouped by the subsystem they have in other AGORA2 strains.

1. N-Acetylglucosamine-6-Phosphate Deacetylase (AGDC), EC 3.5.1.25
   N-acetyl-D-glucosamine 6-phosphate(2-) + H2O -> Acetate + D-Glucosamine 6-phosphate  (cytoplasm)
   Genes: BN54_RS06745
   Rhea 22939; KEGG R02059; MetaNetX MNXR95528

2. Glucosamine-6-Phosphate Deaminase (G6PDA), EC 3.5.99.6
   D-Glucosamine 6-phosphate + H2O -> D-Fructose 6-phosphate + Ammonium  (cytoplasm)
   Genes: BN54_RS06750
   Rhea 12175; KEGG R00765; MetaNetX MNXR99905

3. Glutamine-Fructose-6-Phosphate Transaminase (GF6PTA), EC 2.6.1.16
   D-Fructose 6-phosphate + L-glutamine -> D-Glucosamine 6-phosphate + L-glutamate  (cytoplasm)
   Genes: BN54_RS04945
   MetaNetX MNXR100107

4. UDP-N-Acetylglucosamine Diphosphorylase (UAGDP), EC 2.7.7.23
   N-Acetyl-D-glucosamine 1-phosphate + H+ + UTP -> Diphosphate + UDP-N-acetyl-alpha-D-glucosamine(2-)  (cytoplasm)
   Genes: BN54_RS07270 and BN54_RS07270
   MetaNetX MNXR105033

5. UDP-N-acetylglucosamine 2-epimerase (UAG2E), EC 5.1.3.14
   UDP-N-acetyl-alpha-D-glucosamine(2-) <-> UDP-N-acetyl-D-mannosamine  (cytoplasm)
   Genes: BN54_RS06635 or BN54_RS04510
   MetaNetX MNXR55976

6. beta-1,4-N-acetylmannosaminyltransferase (UACMAMAT), EC 2.4.1.187
   UDP-N-acetyl-D-mannosamine + Undecaprenyl diphospho N-acetyl-glucosamine <-> N-Acetyl-beta-D-mannosaminyl-1,4-N-acetyl-D- glucosaminyldiphosphoundecaprenol + H+ + UDP  (cytoplasm)
   MetaNetX MNXR71097

7. UDP-N-acetyl-D-glucosamine 2-epimerase (Hydrolysis) (UAG2EMA), EC 3.2.1.183, 5.1.3.14, 5.1.3.7
   H2O + UDP-N-acetyl-alpha-D-glucosamine(2-) <-> N-acetyl-D-mannosamine + H+ + UDP  (cytoplasm)
   Genes: BN54_RS04510 or BN54_RS06635
   KEGG R00414; MetaNetX MNXR105025

8. UDP-N-Acetylglucosamine 4-Epimerase (UAG4E), EC 5.1.3.7
   UDP-N-acetyl-alpha-D-glucosamine(2-) <-> UDP-N-acetyl-D-galactosamine(2-)  (cytoplasm)
   Genes: BN54_RS00455
   MetaNetX MNXR55978

9. UDP-N-acetylglucosamine 1-carboxyvinyltransferase (EC 2.5.1.7) (UAGCVT_r)
   Phosphoenolpyruvate + UDP-N-acetyl-alpha-D-glucosamine(2-) <-> phosphate + UDP-N-acetyl-3-O-(1-carboxyvinyl)-D-glucosamine  (cytoplasm)
   Genes: BN54_RS07130
   MetaNetX MNXR55980

10. UDPgalactopyranose mutase (UDPGALM), EC 5.4.99.9
   UDP-D-galactose(2-) -> UDP-D-galacto-1,4-furanose  (cytoplasm)
   Genes: BN54_RS04265 or BN54_RS02495
   MetaNetX MNXR55999

Genes: BN54_RS06745, BN54_RS06750, BN54_RS04945, BN54_RS06635, BN54_RS04510, BN54_RS00455, BN54_RS07130, BN54_RS07270, BN54_RS04265, BN54_RS02495